Organism: Vanilla planifolia
Source: MapMan bin assignment (PLAZA 5.0)

Genes assigned to this bin (3):
- HPP92_003712
- HPP92_003711
- HPP92_007640

MapMan bin: Chromatin organisation > post-translational histone modification > histone deacetylation > HD1 histone deacetylase family > class-I histone deacetylase activities > SNL-HDA19 histone deacetylase complex > associated component HDC1/Rxt3
Identifier: 12.3.2.1.1.2.5
Parent bin: Chromatin organisation > post-translational histone modification > histone deacetylation > HD1 histone deacetylase family > class-I histone deacetylase activities > SNL-HDA19 histone deacetylase complex
